KBase model GCF_000024465.1: Galactose metabolism
Organism: Puniceispirillum marinum (SeqCode)
8 reactions and 7 genes.
The model file names no subsystems; reactions are grouped by the subsystem or pathway that their identifiers have in BiGG, VMH, KEGG or MetaCyc, so a group may be only a fragment of its pathway.

reaction | equation | compartment | EC | gene rule | PMID
UDPglucose 4-epimerase | UDP-glucose <-> UDP-galactose | cytosol | 5.1.3.2 | SAR116_RS06210 and SAR116_RS05025 and SAR116_RS08145 | -
UTP:alpha-D-galactose-1-phosphate uridylyltransferase | UTP + D-Galactose 1-phosphate <-> PPi + UDP-galactose | cytosol | 2.7.7.10 | SAR116_RS06090 | -
a-galactosidase (stachyose) | H2O + Stachyose -> Galactose + Melitose | cytosol | 3.2.1.22 | SAR116_RS06095 | -
melibiose galactohydrolase | H2O + Melibiose <-> D-Glucose + Galactose | cytosol | 3.2.1.22 | SAR116_RS06095 | -
ATP:D-galactose 1-phosphotransferase | ATP + Galactose <-> ADP + H+ + D-Galactose 1-phosphate | cytosol | 2.7.1.6 | SAR116_RS06085 | -
Raffinose galactohydrolase | H2O + Melitose -> Sucrose + Galactose | cytosol | 3.2.1.22 | SAR116_RS06095 | -
Raffinose fructohydrolase | H2O + Melitose -> D-Fructose + Melibiose | cytosol | 3.2.1.26 | SAR116_RS07795 | -
rxn03838 | H2O + Manninotriose -> Galactose + Melibiose | cytosol | 3.2.1.22 | SAR116_RS06095 | -

Genes: SAR116_RS06210, SAR116_RS05025, SAR116_RS08145, SAR116_RS06095, SAR116_RS06090, SAR116_RS07795, SAR116_RS06085